Polypeptide chain elongation in Athene cunicularia

Class: Protein biosynthesis. Proteins placed by automatic annotation (unreviewed entries).

Member: protein-synthesizing GTPase (EC 3.6.5.3). Genes: GFM1 (A0A663MDP3)
  GTP + H2O = GDP + phosphate + H(+) [RHEA:19669]
